Lipid IV(A) biosynthesis in Flavobacterium restrictum

Class: Glycolipid biosynthesis. Proteins placed by automatic annotation (unreviewed entries).

Sub-pathway: lipid IV(A) from (3R)-3-hydroxytetradecanoyl-[acyl-carrier-protein] and UDP-N-acetyl-alpha-D-glucosamine
Step 2 of 6: UDP-3-O-acyl-N-acetylglucosamine deacetylase (EC 3.5.1.108); 3-hydroxyacyl-[acyl-carrier-protein] dehydratase (EC 4.2.1.59). Genes: lpxC (FNW21_00565, A0A553EDZ2)
  a UDP-3-O-[(3R)-3-hydroxyacyl]-N-acetyl-alpha-D-glucosamine + H2O = a UDP-3-O-[(3R)-3-hydroxyacyl]-alpha-D-glucosamine + acetate [RHEA:67816]
  a (3R)-hydroxyacyl-[ACP] = a (2E)-enoyl-[ACP] + H2O [RHEA:13097]
Step 6 of 6: tetraacyldisaccharide 4'-kinase (EC 2.7.1.130). Genes: lpxK (FNW21_09710, A0A553E2D4)
  a lipid A disaccharide + ATP = a lipid IVA + ADP + H(+) [RHEA:67840]
